# Carbon fixation pathways in prokaryotes - Hujiaoplasma nucleasis
KEGG pathway tbk00720
Organism: Hujiaoplasma nucleasis (Prokaryotes > Bacteria > Mycoplasmatota > Hujiaoplasma)
Derived from the reference map by orthology, which does not show that the pathway is active here.
Class: Metabolism > Energy metabolism

Carbon fixation is an important pathway for autotrophs living in various environments. Plants and cyanobacteria fix CO2 as organic compounds using solar energy mainly by the reductive pentose phosphate cycle (also called Calvin cycle, Calvin-Benson cycle, or Calvin-Benson-Bassham cycle). There are, at least, five additional carbon fixation pathways known to exist in autotrophic bacteria and archaea, which differ in reducing compounds, energy source, and oxygen sensitivity of enzymes. (i) The reductive citric acid cycle (Arnon-Buchanan cycle) is found in microaerophiles and anaerobes, such as green sulfur bacteria. In one complete turn of this cycle, four molecules of CO2 are fixed by the enzymes that are sensitive to oxygen, resulting in the production of one molecule of oxaloacetate, which is itself an intermediate of the cycle. (ii) The reductive acetyl-CoA pathway (Wood-Ljungdahl pathway) is found in strictly anaerobic bacteria and archaea (Proteobacteria, Planctomycetes, Spirochaetes, and Euryarchaeota), some of which are methane-forming. A bifunctional enzyme, carbon monoxide dehydrogenase/acetyl-CoA synthase, catalyzes the reactions from CO2 to CO and from CO2 to a methyl group, and then to generate acetyl-CoA. (iii) The 3-hydroxypropionate bicycle is found in some green non-sulphur bacteria of the family Chloroflexaceae. In one complete turn of this bicycle, three molecules of bicarbonate are converted into one molecule of pyruvate. In addition, this bicycle provides the secondary benefit of useful intermediates for biosynthesis: acetyl-CoA, glyoxylate, and succinyl-CoA. (iv) The hydroxypropionate-hydroxybutyrate cycle is found in aerobic Crenarchaeota, Acidianus, Metallosphaera, and Sulfolobales. Some of the intermediates and the carboxylation reactions are the same as in the 3-hydroxypropionate bicycle. One complete turn of this cycle generates two molecules of acetyl-CoA, one of which is reutilized in the the cycle and the other is removed for cell material biosynthesis. (v) The dicarboxylate-hydroxybutyrate cycle was named after its intermediates: succinate (a kind of dicarboxylate) and hydroxybutyrate. This cycle has been found only in Ignicoccus hospitals, a strictly anaerobic hyperthermophilic archaea. Recent genome study suggests that this cycle may exist in Desulfurococcales (to which Ignicoccus belongs) and Thermoproteales (a taxon close to the origin of archaea). The first half of the cycle, from acetyl-CoA to succinate-CoA, corresponds to the reductive citric acid cycle and the latter half of the cycle, from succinate-CoA to two molecules of acetyl-CoA, corresponds to the hydroxypropionate-hydroxybutyrate cycle.

Phosphate acetyltransferase-acetate kinase pathway, acetyl-CoA => acetate (module M00579, complete in this genome)
1. Acetyl-CoA <=> Acetyl phosphate. Acetyl-CoA + Orthophosphate <=> CoA + Acetyl phosphate (R00230, EC 2.3.1.8). Catalysed by putative phosphotransacetylase: HF295_01595.
2. Acetyl phosphate <=> Acetate. ATP + Acetate <=> ADP + Acetyl phosphate (R00315, EC 2.7.2.1). Catalysed by acetate kinase: HF295_06940.

Further reactions
Acetyl-CoA => Malonyl-CoA. ATP + Acetyl-CoA + HCO3- <=> ADP + Orthophosphate + Malonyl-CoA (R00742, EC 6.4.1.2). Catalysed by acetyl-CoA carboxylase, biotin carboxylase subunit: HF295_07985; acetyl-CoA carboxylase carboxyl transferase subunit alpha: HF295_07975; acetyl-CoA carboxylase carboxyl transferase subunit beta: HF295_07980; acetyl-CoA carboxylase biotin carboxyl carrier protein: accB (HF295_07990).
Fumarate <=> (S)-Malate. (S)-Malate <=> Fumarate + H2O (R01082, EC 4.2.1.2). Catalysed by fumarate hydratase subunit alpha: HF295_00575; fumarate hydratase subunit beta: HF295_00570.
Acetoacetyl-CoA => Acetyl-CoA. 2 Acetyl-CoA <=> CoA + Acetoacetyl-CoA (R00238, EC 2.3.1.9). Catalysed by acetyl-CoA C-acetyltransferase: HF295_04160.
Acetyl-CoA => Pyruvate. 2 Reduced ferredoxin + Acetyl-CoA + CO2 + 2 H+ <=> 2 Oxidized ferredoxin + Pyruvate + CoA (R01196, EC 1.2.7.1, 1.2.7.11). Catalysed by 2-oxoglutarate/2-oxoacid ferredoxin oxidoreductase subunit alpha: HF295_03110; 2-oxoglutarate/2-oxoacid ferredoxin oxidoreductase subunit beta: HF295_03105; pyruvate-ferredoxin/flavodoxin oxidoreductase: nifJ (HF295_04060).
Acetyl-CoA => Pyruvate. Pyruvate + CoA + Oxidized flavodoxin <=> Acetyl-CoA + CO2 + Reduced flavodoxin (R10866, EC 1.2.8.1). Catalysed by pyruvate-ferredoxin/flavodoxin oxidoreductase: nifJ.
Pyruvate => Phosphoenolpyruvate. ATP + Pyruvate + Orthophosphate <=> AMP + Phosphoenolpyruvate + Diphosphate (R00206, EC 2.7.9.1). Catalysed by pyruvate, orthophosphate dikinase: HF295_01980.
Succinyl-CoA => 2-Oxoglutarate. 2 Reduced ferredoxin + Succinyl-CoA + CO2 + 2 H+ <=> 2 Oxidized ferredoxin + 2-Oxoglutarate + CoA (R01197, EC 1.2.7.11, 1.2.7.3). Catalysed by 2-oxoglutarate/2-oxoacid ferredoxin oxidoreductase subunit alpha: HF295_03110; 2-oxoglutarate/2-oxoacid ferredoxin oxidoreductase subunit beta: HF295_03105; 2-oxoglutarate ferredoxin oxidoreductase subunit delta: HF295_03115; 2-oxoglutarate ferredoxin oxidoreductase subunit gamma: HF295_03100.
Formate + Tetrahydrofolate => 10-Formyltetrahydrofolate. Tetrahydrofolate + Formate + ATP <=> ADP + Orthophosphate + 10-Formyltetrahydrofolate (R00943, EC 6.3.4.3). Catalysed by formate--tetrahydrofolate ligase: HF295_07535.
10-Formyltetrahydrofolate => 5,10-Methenyltetrahydrofolate. 5,10-Methenyltetrahydrofolate + H2O <=> 10-Formyltetrahydrofolate + H+ (R01655, EC 3.5.4.9). Catalysed by methylenetetrahydrofolate dehydrogenase (NADP+) / methenyltetrahydrofolate cyclohydrolase: folD (HF295_06105); methenyltetrahydrofolate cyclohydrolase: HF295_08665.
5,10-Methenyltetrahydrofolate => 5,10-Methylenetetrahydrofolate. 5,10-Methylenetetrahydrofolate + NADP+ <=> 5,10-Methenyltetrahydrofolate + NADPH (R01220, EC 1.5.1.5). Catalysed by methylenetetrahydrofolate dehydrogenase (NADP+) / methenyltetrahydrofolate cyclohydrolase: folD.

Modules complete in this genome
Phosphate acetyltransferase-acetate kinase pathway, acetyl-CoA => acetate (M00579)
